Isopentenyl diphosphate biosynthesis via DXP pathway in Hominimerdicola alba SY3

Class: Isoprenoid biosynthesis. Proteins placed by automatic annotation (unreviewed entries).

Sub-pathway: isopentenyl diphosphate from 1-deoxy-D-xylulose 5-phosphate
Step 1 of 6: 1-deoxy-D-xylulose-5-phosphate reductoisomerase (EC 1.1.1.267). Genes: dxr (RASY3_17495, A0A011VU13)
  2-C-methyl-D-erythritol 4-phosphate + NADP(+) = 1-deoxy-D-xylulose 5-phosphate + NADPH + H(+) [RHEA:13717]
Step 3 of 6: 4-(cytidine 5'-diphospho)-2-C-methyl-D-erythritol kinase (EC 2.7.1.148). Genes: ispE (RASY3_16425, A0A011UBC3)
  4-CDP-2-C-methyl-D-erythritol + ATP = 4-CDP-2-C-methyl-D-erythritol 2-phosphate + ADP + H(+) [RHEA:18437]
Step 4 of 6: 2-C-methyl-D-erythritol 2,4-cyclodiphosphate synthase (EC 4.6.1.12). Genes: ispF (RASY3_10715, A0A011UCK5)
  4-CDP-2-C-methyl-D-erythritol 2-phosphate = 2-C-methyl-D-erythritol 2,4-cyclic diphosphate + CMP [RHEA:23864]
Step 5 of 6: (E)-4-hydroxy-3-methylbut-2-enyl-diphosphate synthase (flavodoxin) (EC 1.17.7.3). Genes: ispG (RASY3_17480, A0A011WM53)
  (2E)-4-hydroxy-3-methylbut-2-enyl diphosphate + oxidized [flavodoxin] + H2O + 2 H(+) = 2-C-methyl-D-erythritol 2,4-cyclic diphosphate + reduced [flavodoxin] [RHEA:43604]
